Biotin metabolism - Pseudomonas fakonensis
KEGG pathway pfak00780
Organism: Pseudomonas fakonensis (Prokaryotes > Bacteria > other Gammaproteobacteria > Pseudomonas)
Derived from the reference map by orthology, which does not show that the pathway is active here.
Class: Metabolism > Metabolism of cofactors and vitamins

[Biotin biosynthesis, pimeloyl-ACP/CoA => biotin (module M00123, complete in this genome)]
(1) Pimeloyl-[acyl-carrier protein] => 8-Amino-7-oxononanoate. Pimeloyl-[acyl-carrier protein] + L-Alanine <=> 8-Amino-7-oxononanoate + Acyl-carrier protein + CO2 (R10124, EC 2.3.1.47). Catalysed by 8-amino-7-oxononanoate synthase: bioF (KSS94_02090).
(2) New starting compound: Pimeloyl-CoA => 8-Amino-7-oxononanoate. Pimeloyl-CoA + L-Alanine <=> 8-Amino-7-oxononanoate + CoA + CO2 (R03210, EC 2.3.1.47). Catalysed by 8-amino-7-oxononanoate synthase: bioF.
(3) 8-Amino-7-oxononanoate => 7,8-Diaminononanoate. S-Adenosyl-L-methionine + 8-Amino-7-oxononanoate <=> S-Adenosyl-4-methylthio-2-oxobutanoate + 7,8-Diaminononanoate (R03231, EC 2.6.1.62). Catalysed by adenosylmethionine---8-amino-7-oxononanoate aminotransferase: KSS94_24780.
(4) 7,8-Diaminononanoate => Dethiobiotin. ATP + 7,8-Diaminononanoate + CO2 <=> ADP + Orthophosphate + Dethiobiotin (R03182, EC 6.3.3.3). Catalysed by dethiobiotin synthetase: bioD (KSS94_02105).
(5) Dethiobiotin => Biotin. Dethiobiotin + Sulfur donor + 2 S-Adenosyl-L-methionine + 2 e- + 2 H+ <=> Biotin + 2 L-Methionine + 2 5'-Deoxyadenosine (R01078, EC 2.8.1.6). Catalysed by biotin synthase: bioB (KSS94_02085).

[Pimeloyl-ACP biosynthesis, BioC-BioH pathway, malonyl-ACP => pimeloyl-ACP (module M00572, partly present)]
(1) Malonyl-[acyl-carrier protein] => Malonyl-[acp] methyl ester. S-Adenosyl-L-methionine + Malonyl-[acyl-carrier protein] <=> S-Adenosyl-L-homocysteine + Malonyl-[acp] methyl ester (R09543, EC 2.1.1.197). Catalysed by malonyl-CoA O-methyltransferase: bioC (KSS94_02100).
(2) Malonyl-[acp] methyl ester => 3-Ketoglutaryl-[acp] methyl ester. Malonyl-[acp] methyl ester + Malonyl-[acyl-carrier protein] <=> 3-Ketoglutaryl-[acp] methyl ester + CO2 + Acyl-carrier protein (R10115, EC 2.3.1.179, 2.3.1.41). Catalysed by 3-oxoacyl-[acyl-carrier-protein] synthase I: fabB (KSS94_18170); 3-oxoacyl-[acyl-carrier-protein] synthase II: fabF (KSS94_07795).
(3) 3-Ketoglutaryl-[acp] methyl ester => 3-Hydroxyglutaryl-[acp] methyl ester. 3-Ketoglutaryl-[acp] methyl ester + NADPH + H+ <=> 3-Hydroxyglutaryl-[acp] methyl ester + NADP+ (R10116, EC 1.1.1.100). Catalysed by 3-oxoacyl-[acyl-carrier protein] reductase: KSS94_23715, KSS94_07440, fabG (KSS94_07785), KSS94_12205.
(4) 3-Hydroxyglutaryl-[acp] methyl ester => Enoylglutaryl-[acp] methyl ester. 3-Hydroxyglutaryl-[acp] methyl ester <=> Enoylglutaryl-[acp] methyl ester + H2O (R10117, EC 4.2.1.59). Catalysed by 3-hydroxyacyl-[acyl-carrier-protein] dehydratase: fabZ (KSS94_20905).
(5) Enoylglutaryl-[acp] methyl ester => Glutaryl-[acp] methyl ester. Reaction R10118. No gene is listed for this step.
(6) Glutaryl-[acp] methyl ester => 3-Ketopimeloyl-[acp] methyl ester. Glutaryl-[acp] methyl ester + Malonyl-[acyl-carrier protein] <=> 3-Ketopimeloyl-[acp] methyl ester + CO2 + Acyl-carrier protein (R10119, EC 2.3.1.179, 2.3.1.41). Catalysed by 3-oxoacyl-[acyl-carrier-protein] synthase I: fabB; 3-oxoacyl-[acyl-carrier-protein] synthase II: fabF.
(7) 3-Ketopimeloyl-[acp] methyl ester => 3-Hydroxypimeloyl-[acp] methyl ester. 3-Ketopimeloyl-[acp] methyl ester + NADPH + H+ <=> 3-Hydroxypimeloyl-[acp] methyl ester + NADP+ (R10120, EC 1.1.1.100). Catalysed by 3-oxoacyl-[acyl-carrier protein] reductase: KSS94_23715, KSS94_07440, fabG, KSS94_12205.
(8) 3-Hydroxypimeloyl-[acp] methyl ester => Enoylpimeloyl-[acp] methyl ester. 3-Hydroxypimeloyl-[acp] methyl ester <=> Enoylpimeloyl-[acp] methyl ester + H2O (R10121, EC 4.2.1.59). Catalysed by 3-hydroxyacyl-[acyl-carrier-protein] dehydratase: fabZ.
(9) Enoylpimeloyl-[acp] methyl ester => Pimeloyl-[acyl-carrier protein] methyl ester. Reaction R10122. No gene is listed for this step.
(10) Pimeloyl-[acyl-carrier protein] methyl ester => Pimeloyl-[acyl-carrier protein]. Pimeloyl-[acyl-carrier protein] methyl ester + H2O <=> Pimeloyl-[acyl-carrier protein] + Methanol (R09725, EC 3.1.1.85). Catalysed by pimeloyl-[acyl-carrier protein] methyl ester esterase: KSS94_02095.

[Further reactions]
* 8-Amino-7-(carboxyamino)nonanoate => Dethiobiotin. 8-Amino-7-(carboxyamino)nonanoate + ATP <=> Dethiobiotin + ADP + Orthophosphate (R12934, EC 6.3.3.3). Catalysed by dethiobiotin synthetase: bioD.
* Biotin => Biotinyl-5'-AMP. ATP + Biotin <=> Diphosphate + Biotinyl-5'-AMP (R01074, EC 6.3.4.15). Catalysed by BirA family transcriptional regulator, biotin operon repressor / biotin---[acetyl-CoA-carboxylase] ligase: birA (KSS94_02500).
* Biotinyl-5'-AMP => Holo-[carboxylase]. Biotinyl-5'-AMP + Apo-[carboxylase] <=> AMP + Holo-[carboxylase] (R05145, EC 6.3.4.15). Catalysed by BirA family transcriptional regulator, biotin operon repressor / biotin---[acetyl-CoA-carboxylase] ligase: birA.

[Modules complete in this genome]
* Biotin biosynthesis, pimeloyl-ACP/CoA => biotin (M00123)
